Peptidoglycan recycling in Hafnia paralvei

Class: Cell wall biogenesis. Proteins placed by automatic annotation (unreviewed entries).

Member: N-acetylglucosamine kinase (EC 2.7.1.59). Genes: nagK (CJD50_05005, A0A2A2MIM1)
  N-acetyl-D-glucosamine + ATP = N-acetyl-D-glucosamine 6-phosphate + ADP + H(+) [RHEA:17417]
Member: anhydro-N-acetylmuramic acid kinase (EC 2.7.1.170). Genes: anmK (CJD50_08475, A0A2A2MFN2)
  1,6-anhydro-N-acetyl-beta-muramate + ATP + H2O = N-acetyl-D-muramate 6-phosphate + ADP + H(+) [RHEA:24952]
Member: N-acetylmuramic acid 6-phosphate etherase (EC 4.2.1.126). Genes: murQ (CJD50_17570, A0A2A2M9E9)
  N-acetyl-D-muramate 6-phosphate + H2O = N-acetyl-D-glucosamine 6-phosphate + (R)-lactate [RHEA:26410]
Member: UDP-N-acetylmuramate L-alanyl-gamma-D-glutamyl-meso-2,6-diaminoheptanedioate ligase (EC 6.3.2.45). Genes: mpl (CJD50_16430, A0A2A2M9S0)
  UDP-N-acetyl-alpha-D-muramate + L-alanyl-gamma-D-glutamyl-meso-2,6-diaminopimelate + ATP = UDP-N-acetyl-alpha-D-muramoyl-L-alanyl-gamma-D-glutamyl-meso-2,6-diaminopimelate + ADP + phosphate + H(+) [RHEA:29563]
Other members. Genes: nagZ (CJD50_07610, A0A2A2MF59)
